L-cysteine biosynthesis in Candidatus Viadribacter manganicus

Class: Amino-acid biosynthesis. Proteins placed by automatic annotation (unreviewed entries).

Sub-pathway: L-cysteine from L-serine
Step 1 of 2: serine O-acetyltransferase (EC 2.3.1.30). Genes: ATE48_17090 (A0A1B1ALT6)
  L-serine + acetyl-CoA = O-acetyl-L-serine + CoA [RHEA:24560]
